# A6IEC9
Organism: Rattus norvegicus (translated from human by orthology)
Identifier: A6IEC9

Regulation collected from pathway and interaction resources:
Signalling regulators without a cited paper, each inhibits A6IEC9: A6IWH5 [Wang]
Rorb induces transcription of A6IEC9 [ExTRI, GOA, NTNU.Curated; PMID 16574740]